Menaquinone biosynthesis in Xanthomonas graminis pv. arrhenatheri LMG 727

Class: Quinol/quinone metabolism. Proteins placed by automatic annotation (unreviewed entries).

Sub-pathway: menaquinol from 1,4-dihydroxy-2-naphthoate
Step 2 of 2: demethylmenaquinone methyltransferase (EC 2.1.1.163); 2-methoxy-6-polyprenyl-1,4-benzoquinol methylase (EC 2.1.1.201). Genes: ubiE (XTALMG727_1385, A0A0K2ZIJ8)
  a 2-demethylmenaquinol + S-adenosyl-L-methionine = a menaquinol + S-adenosyl-L-homocysteine + H(+) [RHEA:42640]
  a 2-methoxy-6-(all-trans-polyprenyl)benzene-1,4-diol + S-adenosyl-L-methionine = a 5-methoxy-2-methyl-3-(all-trans-polyprenyl)benzene-1,4-diol + S-adenosyl-L-homocysteine + H(+) [RHEA:28286]
